MapMan bin: Lipid metabolism > galactolipid and sulfolipid biosynthesis > plastidial UDP-glucose pyrophosphorylase
Species: Lupinus albus
Database: MapMan bin assignment (PLAZA 5.0)
Identifier: 5.3.5
Parent bin: Lipid metabolism > galactolipid and sulfolipid biosynthesis

Genes assigned to this bin (1):
- Lalb_Chr23g0277021
